Type II secretion/Type IV pili in Ectothiorhodospira BSL-9

Genome GCF_001632845.1 (Gammaproteobacteria); 22 of 27 orthologous groups present.

- FimT, Type IV pilus assembly protein FimT or FimU (COG4970): ECTOBSL9_RS02770 (WP_063463778.1, 160 aa), ECTOBSL9_RS03930 (WP_063463967.1, 171 aa), ECTOBSL9_RS04015 (WP_082829724.1, 178 aa)
- GspC, Type II secretion system/type IV pili GspC/PulC/PilP protein, contains PDZ domain (COG3031): ECTOBSL9_RS04040 (WP_063463987.1, 309 aa)
- GspD, Type II/type III secretion systems/type IV pilus secretin GspD/PulD/PilQ/YscC/InvG/EscC/HrcC,GspD/ SctC family (COG1450): ECTOBSL9_RS04035 (WP_063463986.1, 657 aa)
- GspE, Type II secretion system/type IV pilus assembly ATPase GspE/PulE/PilB (COG2804): ECTOBSL9_RS01950 (WP_063463642.1, 571 aa), ECTOBSL9_RS04030 (WP_063463985.1, 514 aa)
- GspF, Type II secretion system/type IV pilus membrane platform protein GspF/PulF/PilC (COG1459): ECTOBSL9_RS01955 (WP_063463643.1, 402 aa), ECTOBSL9_RS04025 (WP_063463984.1, 404 aa)
- GspL, Type II secretion system/type IV pilus alignment protein GspL/PulL/PilM (COG4972): ECTOBSL9_RS02715 (WP_063463768.1, 353 aa)
- GspM, Type II secretion system/type IV pilus alignment protein GspM/PulM/PilN (COG3166): ECTOBSL9_RS02720 (WP_063463769.1, 190 aa)
- GspN, Type II secretion system protein GspN/PulN (COG6001): ECTOBSL9_RS03980 (WP_063463977.1, 259 aa), ECTOBSL9_RS15785 (WP_063465856.1, 265 aa)
- GspO, Type II secretion system/type IV prepilin peptidase GspO/PulO/PilD (COG1989): ECTOBSL9_RS01960 (WP_063465949.1, 287 aa)
- GspO, Type II secretion system/type IV prepilin peptidase GspO/PulO/PilD (COG2165): ECTOBSL9_RS04020 (WP_063463983.1, 144 aa)
- ComE, Type II secretion system/DNA uptake membrane channel ComE/HofQ (COG4796): ECTOBSL9_RS02735 (WP_063463771.1, 707 aa)
- PulJ, Type II secretion system protein PulJ/XcpW (COG4795): ECTOBSL9_RS04005 (WP_063463981.1, 208 aa)
- PilO, Type II secretion system/type IV pilus alignment protein PilO (COG3167): ECTOBSL9_RS02725 (WP_063463770.1, 203 aa)
- FimV, Type IV pilus assembly protein FimV (COG3170): ECTOBSL9_RS10335 (WP_156500094.1, 1004 aa), ECTOBSL9_RS12605 (WP_063465347.1, 274 aa)
- PilA, Type IV pilus major pilin PilA (COG4969): ECTOBSL9_RS16335 (WP_082829697.1, 138 aa)
- PilE, Type IV pilus minor pilin/pseudopilin PilE (COG4968): ECTOBSL9_RS02745 (WP_063463773.1, 127 aa)
- PilF, Type IV pilus assembly pilotin PilF, contains TPR repeats (COG3063): ECTOBSL9_RS07275 (WP_063464504.1, 932 aa), ECTOBSL9_RS08545 (WP_082829830.1, 588 aa), ECTOBSL9_RS15930 (WP_063465881.1, 255 aa)
- PilT, Type IV pilus retraction ATPase PilT/PilU (COG2805): ECTOBSL9_RS02400 (WP_063463718.1, 352 aa), ECTOBSL9_RS02405 (WP_063463719.1, 364 aa), ECTOBSL9_RS06015 (WP_025282745.1, 344 aa)
- PilV, Type IV pilus minor pilin/pseudopilin PilV (COG4967): ECTOBSL9_RS02765 (WP_063463777.1, 131 aa), ECTOBSL9_RS04010 (WP_063463982.1, 135 aa), ECTOBSL9_RS07050 (WP_063464469.1, 153 aa)
- PilW, Type IV pilus minor pilin/pseudopilin PilW (COG4966): ECTOBSL9_RS02760 (WP_082829696.1, 352 aa), ECTOBSL9_RS02785 (WP_063463781.1, 187 aa), ECTOBSL9_RS07055 (WP_082829797.1, 188 aa)
- PilX, Type IV pilus assembly protein PilX (COG4726): ECTOBSL9_RS02755 (WP_063463775.1, 164 aa), ECTOBSL9_RS02780 (WP_063463780.1, 403 aa), ECTOBSL9_RS02945 (WP_082829700.1, 436 aa)
- PilY1, Type IV pilus tip-associated adhesin PilY1 (COG3419): ECTOBSL9_RS02750 (WP_063463774.1, 1187 aa)
Not found in this genome: EpsS (COG6003), GspS (COG6002), PilJ (COG6004), PilX2 (COG6006), PilY2 (COG6005)
